A KEGG organism pathway
Organism: Chlorobium phaeobacteroides BS1 (Prokaryotes > Bacteria > Chlorobiota > Chlorobium)
Genes are placed on KEGG's reference pathway by orthology. The organism may not use every step.

[Reaction sequence 1]
Step 1: Pimeloyl-[acyl-carrier protein] => 8-Amino-7-oxononanoate. Pimeloyl-[acyl-carrier protein] + L-Alanine <=> 8-Amino-7-oxononanoate + Acyl-carrier protein + CO2 (R10124, EC 2.3.1.47). Catalysed by 8-amino-7-oxononanoate synthase: Cphamn1_0771, Cphamn1_2457.
Step 2: New starting compound: Pimeloyl-CoA => 8-Amino-7-oxononanoate. Pimeloyl-CoA + L-Alanine <=> 8-Amino-7-oxononanoate + CoA + CO2 (R03210, EC 2.3.1.47). Catalysed by 8-amino-7-oxononanoate synthase: Cphamn1_0771, Cphamn1_2457.
Step 3: 8-Amino-7-oxononanoate => 7,8-Diaminononanoate. S-Adenosyl-L-methionine + 8-Amino-7-oxononanoate <=> S-Adenosyl-4-methylthio-2-oxobutanoate + 7,8-Diaminononanoate (R03231, EC 2.6.1.62). Catalysed by adenosylmethionine---8-amino-7-oxononanoate aminotransferase: Cphamn1_2453.
Step 4: 7,8-Diaminononanoate => Dethiobiotin. ATP + 7,8-Diaminononanoate + CO2 <=> ADP + Orthophosphate + Dethiobiotin (R03182, EC 6.3.3.3). Catalysed by dethiobiotin synthetase: Cphamn1_2454.
Step 5: Dethiobiotin => Biotin. Dethiobiotin + Sulfur donor + 2 S-Adenosyl-L-methionine + 2 e- + 2 H+ <=> Biotin + 2 L-Methionine + 2 5'-Deoxyadenosine (R01078, EC 2.8.1.6). Catalysed by biotin synthase: Cphamn1_0208, Cphamn1_2458.

[Reaction sequence 2 (genes listed for only part of it)]
Step 1: Malonyl-[acyl-carrier protein] => Malonyl-[acp] methyl ester. S-Adenosyl-L-methionine + Malonyl-[acyl-carrier protein] <=> S-Adenosyl-L-homocysteine + Malonyl-[acp] methyl ester (R09543, EC 2.1.1.197). Catalysed by malonyl-CoA O-methyltransferase: Cphamn1_2455.
Step 2: Malonyl-[acp] methyl ester => 3-Ketoglutaryl-[acp] methyl ester. Malonyl-[acp] methyl ester + Malonyl-[acyl-carrier protein] <=> 3-Ketoglutaryl-[acp] methyl ester + CO2 + Acyl-carrier protein (R10115, EC 2.3.1.179). Catalysed by 3-oxoacyl-[acyl-carrier-protein] synthase II: Cphamn1_0178.
Step 3: 3-Ketoglutaryl-[acp] methyl ester => 3-Hydroxyglutaryl-[acp] methyl ester. 3-Ketoglutaryl-[acp] methyl ester + NADPH + H+ <=> 3-Hydroxyglutaryl-[acp] methyl ester + NADP+ (R10116, EC 1.1.1.100). Catalysed by 3-oxoacyl-[acyl-carrier protein] reductase: Cphamn1_0180, Cphamn1_1394.
Step 4: 3-Hydroxyglutaryl-[acp] methyl ester => Enoylglutaryl-[acp] methyl ester. Reaction R10117. No gene is listed for this step.
Step 5: Enoylglutaryl-[acp] methyl ester => Glutaryl-[acp] methyl ester. Enoylglutaryl-[acp] methyl ester + NADPH + H+ <=> Glutaryl-[acp] methyl ester + NADP+ (R10118, EC 1.3.1.10). Catalysed by enoyl-[acyl-carrier protein] reductase I: Cphamn1_0798.
Step 6: Glutaryl-[acp] methyl ester => 3-Ketopimeloyl-[acp] methyl ester. Glutaryl-[acp] methyl ester + Malonyl-[acyl-carrier protein] <=> 3-Ketopimeloyl-[acp] methyl ester + CO2 + Acyl-carrier protein (R10119, EC 2.3.1.179). Catalysed by 3-oxoacyl-[acyl-carrier-protein] synthase II: Cphamn1_0178.
Step 7: 3-Ketopimeloyl-[acp] methyl ester => 3-Hydroxypimeloyl-[acp] methyl ester. 3-Ketopimeloyl-[acp] methyl ester + NADPH + H+ <=> 3-Hydroxypimeloyl-[acp] methyl ester + NADP+ (R10120, EC 1.1.1.100). Catalysed by 3-oxoacyl-[acyl-carrier protein] reductase: Cphamn1_0180, Cphamn1_1394.
Step 8: 3-Hydroxypimeloyl-[acp] methyl ester => Enoylpimeloyl-[acp] methyl ester. Reaction R10121. No gene is listed for this step.
Step 9: Enoylpimeloyl-[acp] methyl ester => Pimeloyl-[acyl-carrier protein] methyl ester. Enoylpimeloyl-[acp] methyl ester + NADPH + H+ <=> Pimeloyl-[acyl-carrier protein] methyl ester + NADP+ (R10122, EC 1.3.1.10). Catalysed by enoyl-[acyl-carrier protein] reductase I: Cphamn1_0798.
Step 10: Pimeloyl-[acyl-carrier protein] methyl ester => Pimeloyl-[acyl-carrier protein]. Pimeloyl-[acyl-carrier protein] methyl ester + H2O <=> Pimeloyl-[acyl-carrier protein] + Methanol (R09725, EC 3.1.1.85). Catalysed by pimeloyl-[acyl-carrier protein] methyl ester esterase: Cphamn1_2456.

[Further reactions]
  8-Amino-7-(carboxyamino)nonanoate => Dethiobiotin. 8-Amino-7-(carboxyamino)nonanoate + ATP <=> Dethiobiotin + ADP + Orthophosphate (R12934, EC 6.3.3.3). Catalysed by dethiobiotin synthetase: Cphamn1_2454.
  Biotin => Biotinyl-5'-AMP. ATP + Biotin <=> Diphosphate + Biotinyl-5'-AMP (R01074, EC 6.3.4.15). Catalysed by BirA family transcriptional regulator, biotin operon repressor / biotin---[acetyl-CoA-carboxylase] ligase: Cphamn1_2459.
  Biotinyl-5'-AMP => Holo-[carboxylase]. Biotinyl-5'-AMP + Apo-[carboxylase] <=> AMP + Holo-[carboxylase] (R05145, EC 6.3.4.15). Catalysed by BirA family transcriptional regulator, biotin operon repressor / biotin---[acetyl-CoA-carboxylase] ligase: Cphamn1_2459.

[Other genes on the map]
  Cphamn1_2203: 8-amino-7-oxononanoate synthase [K00654; EC 2.3.1.50]

The pathway described above: Biotin metabolism - Chlorobium phaeobacteroides BS1
KEGG pathway cpb00780
Class: Metabolism > Metabolism of cofactors and vitamins

[Modules complete in this genome]
  Biotin biosynthesis, pimeloyl-ACP/CoA => biotin (M00123)
